Pathway: Exopolysaccharide biosynthesis - Paludisphaera borealis
KEGG pathway pbor00543
Organism: Paludisphaera borealis (Prokaryotes > Bacteria > Planctomycetota > Paludisphaera)
Derived from the reference map by orthology, which does not show that the pathway is active here.
Class: Metabolism > Glycan biosynthesis and metabolism

## Genes
- tagO_1 (BSF38_02519): putative undecaprenyl-phosphate N-acetylglucosaminyl 1-phosphate transferase [K02851; EC 2.7.8.33, 2.7.8.35]
- tagO_2 (BSF38_03184): putative undecaprenyl-phosphate N-acetylglucosaminyl 1-phosphate transferase [K02851; EC 2.7.8.33, 2.7.8.35]
- patA_1 (BSF38_01723): Peptidoglycan O-acetyltransferase [K19294]
- BSF38_03640: hypothetical protein [K19294]
- BSF38_01724: hypothetical protein [K19295]
- cysE (BSF38_04748): Serine acetyltransferase [K00640; EC 2.3.1.30]
- gumD_1 (BSF38_00473): UDP-glucose:undecaprenyl-phosphate glucose-1-phosphate transferase [K13656; EC 2.7.8.31]
